MapMan bin: Coenzyme metabolism > tetrapyrrol biosynthesis > heme biosynthesis and modification > heme oxygenase
Species: Cenchrus purpureus
Database: MapMan bin assignment (PLAZA 5.0)
Identifier: 7.12.5.2
Parent bin: Coenzyme metabolism > tetrapyrrol biosynthesis > heme biosynthesis and modification

Genes assigned to this bin (8):
GWHGAORA027777, GWHGAORA029598, GWHGAORA029599, GWHGAORA056230, GWHGAORA056921, GWHGAORA056923, GWHGAORA056924, GWHGAORA064713
